A KEGG organism pathway
Organism: Komagataeibacter saccharivorans (Prokaryotes > Bacteria > Alphaproteobacteria > Komagataeibacter)
Genes are placed on KEGG's reference pathway by orthology. The organism may not use every step.

## Reaction sequence 1
Step 1: Acetyl-[acyl-carrier protein] + Malonyl-[acyl-carrier protein] => Acetoacetyl-[acp]. Acetyl-[acyl-carrier protein] + Malonyl-[acyl-carrier protein] <=> Acetoacetyl-[acp] + CO2 + Acyl-carrier protein (R04355, EC 2.3.1.179). Catalysed by 3-oxoacyl-[acyl-carrier-protein] synthase II: fabF (CD178_00153).
Step 2: Acetoacetyl-[acp] <=> (3R)-3-Hydroxybutanoyl-[acyl-carrier protein]. (3R)-3-Hydroxybutanoyl-[acyl-carrier protein] + NADP+ <=> Acetoacetyl-[acp] + NADPH + H+ (R04533, EC 1.1.1.100). Catalysed by 3-oxoacyl-[acyl-carrier protein] reductase: fabG_1 (CD178_00155), fabG_2 (CD178_00232), bdcA_1 (CD178_00307), bdcA_2 (CD178_02300).
Step 3: (3R)-3-Hydroxybutanoyl-[acyl-carrier protein] <=> But-2-enoyl-[acyl-carrier protein]. (3R)-3-Hydroxybutanoyl-[acyl-carrier protein] <=> But-2-enoyl-[acyl-carrier protein] + H2O (R04428, EC 4.2.1.59). Catalysed by 3-hydroxyacyl-[acyl-carrier-protein] dehydratase: fabZ (CD178_00489).
Step 4: But-2-enoyl-[acyl-carrier protein] <=> Butyryl-[acp]. Butyryl-[acp] + NAD+ <=> But-2-enoyl-[acyl-carrier protein] + NADH + H+ (R04429, EC 1.3.1.9). Catalysed by enoyl-[acyl-carrier protein] reductase I: fabI (CD178_02336); enoyl-[acyl-carrier protein] reductase II: CD178_02381. Alternatively: Butyryl-[acp] + NADP+ <=> But-2-enoyl-[acyl-carrier protein] + NADPH + H+ (R04430, EC 1.3.1.10). Catalysed by enoyl-[acyl-carrier protein] reductase I: fabI.
Step 5: Butyryl-[acp] + Malonyl-[acyl-carrier protein] => 3-Oxohexanoyl-[acp]. Butyryl-[acp] + Malonyl-[acyl-carrier protein] <=> 3-Oxohexanoyl-[acp] + CO2 + Acyl-carrier protein (R04952, EC 2.3.1.179). Catalysed by 3-oxoacyl-[acyl-carrier-protein] synthase II: fabF.
Step 6: 3-Oxohexanoyl-[acp] <=> (3R)-3-Hydroxyhexanoyl-[acyl-carrier protein]. (3R)-3-Hydroxyhexanoyl-[acyl-carrier protein] + NADP+ <=> 3-Oxohexanoyl-[acp] + NADPH + H+ (R04953, EC 1.1.1.100). Catalysed by 3-oxoacyl-[acyl-carrier protein] reductase: fabG_1, fabG_2, bdcA_1, bdcA_2.
Step 7: (3R)-3-Hydroxyhexanoyl-[acyl-carrier protein] <=> trans-Hex-2-enoyl-[acp]. (3R)-3-Hydroxyhexanoyl-[acyl-carrier protein] <=> trans-Hex-2-enoyl-[acp] + H2O (R04954, EC 4.2.1.59). Catalysed by 3-hydroxyacyl-[acyl-carrier-protein] dehydratase: fabZ.
Step 8: trans-Hex-2-enoyl-[acp] <=> Hexanoyl-[acp]. Hexanoyl-[acp] + NAD+ <=> trans-Hex-2-enoyl-[acp] + NADH + H+ (R04955, EC 1.3.1.9). Catalysed by enoyl-[acyl-carrier protein] reductase I: fabI; enoyl-[acyl-carrier protein] reductase II: CD178_02381. Alternatively: Hexanoyl-[acp] + NADP+ <=> trans-Hex-2-enoyl-[acp] + NADPH + H+ (R04956, EC 1.3.1.10). Catalysed by enoyl-[acyl-carrier protein] reductase I: fabI.
Step 9: Hexanoyl-[acp] + Malonyl-[acyl-carrier protein] => 3-Oxooctanoyl-[acp]. Hexanoyl-[acp] + Malonyl-[acyl-carrier protein] <=> 3-Oxooctanoyl-[acp] + CO2 + Acyl-carrier protein (R04957, EC 2.3.1.179). Catalysed by 3-oxoacyl-[acyl-carrier-protein] synthase II: fabF.
Step 10: 3-Oxooctanoyl-[acp] <=> (3R)-3-Hydroxyoctanoyl-[acyl-carrier protein]. (3R)-3-Hydroxyoctanoyl-[acyl-carrier protein] + NADP+ <=> 3-Oxooctanoyl-[acp] + NADPH + H+ (R04536, EC 1.1.1.100). Catalysed by 3-oxoacyl-[acyl-carrier protein] reductase: fabG_1, fabG_2, bdcA_1, bdcA_2.
Step 11: (3R)-3-Hydroxyoctanoyl-[acyl-carrier protein] <=> trans-Oct-2-enoyl-[acp]. (3R)-3-Hydroxyoctanoyl-[acyl-carrier protein] <=> trans-Oct-2-enoyl-[acp] + H2O (R04537, EC 4.2.1.59). Catalysed by 3-hydroxyacyl-[acyl-carrier-protein] dehydratase: fabZ.
Step 12: trans-Oct-2-enoyl-[acp] <=> Octanoyl-[acp]. Octanoyl-[acp] + NAD+ <=> trans-Oct-2-enoyl-[acp] + NADH + H+ (R04958, EC 1.3.1.9). Catalysed by enoyl-[acyl-carrier protein] reductase I: fabI; enoyl-[acyl-carrier protein] reductase II: CD178_02381. Alternatively: Octanoyl-[acp] + NADP+ <=> trans-Oct-2-enoyl-[acp] + NADPH + H+ (R04959, EC 1.3.1.10). Catalysed by enoyl-[acyl-carrier protein] reductase I: fabI.
Step 13: Octanoyl-[acp] + Malonyl-[acyl-carrier protein] => 3-Oxodecanoyl-[acp]. Octanoyl-[acp] + Malonyl-[acyl-carrier protein] <=> 3-Oxodecanoyl-[acp] + CO2 + Acyl-carrier protein (R04960, EC 2.3.1.179). Catalysed by 3-oxoacyl-[acyl-carrier-protein] synthase II: fabF.
Step 14: 3-Oxodecanoyl-[acp] <=> (3R)-3-Hydroxydecanoyl-[acyl-carrier protein]. (3R)-3-Hydroxydecanoyl-[acyl-carrier protein] + NADP+ <=> 3-Oxodecanoyl-[acp] + NADPH (R04534, EC 1.1.1.100). Catalysed by 3-oxoacyl-[acyl-carrier protein] reductase: fabG_1, fabG_2, bdcA_1, bdcA_2.
Step 15: (3R)-3-Hydroxydecanoyl-[acyl-carrier protein] <=> trans-Dec-2-enoyl-[acp]. (3R)-3-Hydroxydecanoyl-[acyl-carrier protein] <=> trans-Dec-2-enoyl-[acp] + H2O (R04535, EC 4.2.1.59). Catalysed by 3-hydroxyacyl-[acyl-carrier-protein] dehydratase: fabZ.
Step 16: trans-Dec-2-enoyl-[acp] <=> Decanoyl-[acp]. Decanoyl-[acp] + NAD+ <=> trans-Dec-2-enoyl-[acp] + NADH + H+ (R04961, EC 1.3.1.9). Catalysed by enoyl-[acyl-carrier protein] reductase I: fabI; enoyl-[acyl-carrier protein] reductase II: CD178_02381. Alternatively: Decanoyl-[acp] + NADP+ <=> trans-Dec-2-enoyl-[acp] + NADPH + H+ (R04962, EC 1.3.1.10). Catalysed by enoyl-[acyl-carrier protein] reductase I: fabI.
Step 17: Decanoyl-[acp] + Malonyl-[acyl-carrier protein] => 3-Oxododecanoyl-[acp]. Decanoyl-[acp] + Malonyl-[acyl-carrier protein] <=> 3-Oxododecanoyl-[acp] + CO2 + Acyl-carrier protein (R04963, EC 2.3.1.179). Catalysed by 3-oxoacyl-[acyl-carrier-protein] synthase II: fabF.
Step 18: 3-Oxododecanoyl-[acp] <=> (3R)-3-Hydroxydodecanoyl-[acyl-carrier protein]. (3R)-3-Hydroxydodecanoyl-[acyl-carrier protein] + NADP+ <=> 3-Oxododecanoyl-[acp] + NADPH + H+ (R04964, EC 1.1.1.100). Catalysed by 3-oxoacyl-[acyl-carrier protein] reductase: fabG_1, fabG_2, bdcA_1, bdcA_2.
Step 19: (3R)-3-Hydroxydodecanoyl-[acyl-carrier protein] <=> trans-Dodec-2-enoyl-[acp]. (3R)-3-Hydroxydodecanoyl-[acyl-carrier protein] <=> trans-Dodec-2-enoyl-[acp] + H2O (R04965, EC 4.2.1.59). Catalysed by 3-hydroxyacyl-[acyl-carrier-protein] dehydratase: fabZ.
Step 20: trans-Dodec-2-enoyl-[acp] <=> Dodecanoyl-[acyl-carrier protein]. Dodecanoyl-[acyl-carrier protein] + NAD+ <=> trans-Dodec-2-enoyl-[acp] + NADH + H+ (R04724, EC 1.3.1.9). Catalysed by enoyl-[acyl-carrier protein] reductase I: fabI; enoyl-[acyl-carrier protein] reductase II: CD178_02381. Alternatively: Dodecanoyl-[acyl-carrier protein] + NADP+ <=> trans-Dodec-2-enoyl-[acp] + NADPH + H+ (R04725, EC 1.3.1.10). Catalysed by enoyl-[acyl-carrier protein] reductase I: fabI.
Step 21: Dodecanoyl-[acyl-carrier protein] + Malonyl-[acyl-carrier protein] => 3-Oxotetradecanoyl-[acp]. Dodecanoyl-[acyl-carrier protein] + Malonyl-[acyl-carrier protein] <=> 3-Oxotetradecanoyl-[acp] + CO2 + Acyl-carrier protein (R04726, EC 2.3.1.179). Catalysed by 3-oxoacyl-[acyl-carrier-protein] synthase II: fabF.
Step 22: 3-Oxotetradecanoyl-[acp] <=> (3R)-3-Hydroxytetradecanoyl-[acyl-carrier protein]. (3R)-3-Hydroxytetradecanoyl-[acyl-carrier protein] + NADP+ <=> 3-Oxotetradecanoyl-[acp] + NADPH + H+ (R04566, EC 1.1.1.100). Catalysed by 3-oxoacyl-[acyl-carrier protein] reductase: fabG_1, fabG_2, bdcA_1, bdcA_2.
Step 23: (3R)-3-Hydroxytetradecanoyl-[acyl-carrier protein] <=> trans-Tetradec-2-enoyl-[acp]. (3R)-3-Hydroxytetradecanoyl-[acyl-carrier protein] <=> trans-Tetradec-2-enoyl-[acp] + H2O (R04568, EC 4.2.1.59). Catalysed by 3-hydroxyacyl-[acyl-carrier-protein] dehydratase: fabZ.
Step 24: trans-Tetradec-2-enoyl-[acp] <=> Tetradecanoyl-[acp]. Tetradecanoyl-[acp] + NAD+ <=> trans-Tetradec-2-enoyl-[acp] + NADH + H+ (R04966, EC 1.3.1.9). Catalysed by enoyl-[acyl-carrier protein] reductase I: fabI; enoyl-[acyl-carrier protein] reductase II: CD178_02381. Alternatively: Tetradecanoyl-[acp] + NADP+ <=> trans-Tetradec-2-enoyl-[acp] + NADPH + H+ (R04967, EC 1.3.1.10). Catalysed by enoyl-[acyl-carrier protein] reductase I: fabI.
Step 25: Tetradecanoyl-[acp] + Malonyl-[acyl-carrier protein] => 3-Oxohexadecanoyl-[acp]. Tetradecanoyl-[acp] + Malonyl-[acyl-carrier protein] <=> 3-Oxohexadecanoyl-[acp] + CO2 + Acyl-carrier protein (R04968, EC 2.3.1.179). Catalysed by 3-oxoacyl-[acyl-carrier-protein] synthase II: fabF.
Step 26: 3-Oxohexadecanoyl-[acp] <=> (3R)-3-Hydroxypalmitoyl-[acyl-carrier protein]. (3R)-3-Hydroxypalmitoyl-[acyl-carrier protein] + NADP+ <=> 3-Oxohexadecanoyl-[acp] + NADPH + H+ (R04543, EC 1.1.1.100). Catalysed by 3-oxoacyl-[acyl-carrier protein] reductase: fabG_1, fabG_2, bdcA_1, bdcA_2.
Step 27: (3R)-3-Hydroxypalmitoyl-[acyl-carrier protein] <=> trans-Hexadec-2-enoyl-[acp]. (3R)-3-Hydroxypalmitoyl-[acyl-carrier protein] <=> trans-Hexadec-2-enoyl-[acp] + H2O (R04544, EC 4.2.1.59). Catalysed by 3-hydroxyacyl-[acyl-carrier-protein] dehydratase: fabZ.
Step 28: trans-Hexadec-2-enoyl-[acp] <=> Hexadecanoyl-[acp]. Hexadecanoyl-[acp] + NAD+ <=> trans-Hexadec-2-enoyl-[acp] + NADH + H+ (R04969, EC 1.3.1.9). Catalysed by enoyl-[acyl-carrier protein] reductase I: fabI; enoyl-[acyl-carrier protein] reductase II: CD178_02381. Alternatively: Hexadecanoyl-[acp] + NADP+ <=> trans-Hexadec-2-enoyl-[acp] + NADPH + H+ (R04970, EC 1.3.1.10). Catalysed by enoyl-[acyl-carrier protein] reductase I: fabI.

## Reaction sequence 2 (genes listed for only part of it)
Step 1: Acetyl-CoA <=> Malonyl-CoA. ATP + Acetyl-CoA + HCO3- <=> ADP + Orthophosphate + Malonyl-CoA (R00742, EC 6.4.1.2). Catalysed by acetyl-CoA carboxylase, biotin carboxylase subunit: accC_1 (CD178_00273), accC_2 (CD178_01020), accC_3 (CD178_02896); acetyl-CoA carboxylase carboxyl transferase subunit alpha: accA (CD178_00520); acetyl-CoA carboxylase carboxyl transferase subunit beta: accD (CD178_01079); acetyl-CoA carboxylase biotin carboxyl carrier protein: accB_1 (CD178_00274).
Step 2: Malonyl-CoA => Malonyl-[acyl-carrier protein]. Malonyl-CoA + Acyl-carrier protein <=> CoA + Malonyl-[acyl-carrier protein] (R01626, EC 2.3.1.39). Catalysed by [acyl-carrier-protein] S-malonyltransferase: fabD (CD178_00156).
Step 3: From the substrate of step 1: Acetyl-CoA => Acetyl-[acyl-carrier protein]. Reaction R01624. No gene is listed for this step.
Step 4: Acetyl-[acyl-carrier protein] + Malonyl-[acyl-carrier protein] => Acetoacetyl-[acp]. Reaction R04355 (fabF), as in step 1 of reaction sequence 1.
  Alternative to steps 3-4: Acetyl-CoA + Malonyl-[acyl-carrier protein] => Acetoacetyl-[acp]. Acetyl-CoA + Malonyl-[acyl-carrier protein] <=> Acetoacetyl-[acp] + CoA + CO2 (R10707, EC 2.3.1.180). Catalysed by 3-oxoacyl-[acyl-carrier-protein] synthase III: fabH (CD178_01984).

## Further reactions
  Acyl-[acyl-carrier protein] + Malonyl-[acyl-carrier protein] => 3-Oxoacyl-[acyl-carrier protein]. Acyl-[acyl-carrier protein] + Malonyl-[acyl-carrier protein] <=> 3-Oxoacyl-[acyl-carrier protein] + CO2 + Acyl-carrier protein (R02768, EC 2.3.1.179). Catalysed by 3-oxoacyl-[acyl-carrier-protein] synthase II: fabF.
  3-Oxoacyl-[acyl-carrier protein] <=> (3R)-3-Hydroxyacyl-[acyl-carrier protein]. (3R)-3-Hydroxyacyl-[acyl-carrier protein] + NADP+ <=> 3-Oxoacyl-[acyl-carrier protein] + NADPH + H+ (R02767, EC 1.1.1.100). Catalysed by 3-oxoacyl-[acyl-carrier protein] reductase: fabG_1, fabG_2, bdcA_1, bdcA_2.
  (3R)-3-Hydroxyacyl-[acyl-carrier protein] <=> trans-2,3-Dehydroacyl-[acyl-carrier protein]. (3R)-3-Hydroxyacyl-[acyl-carrier protein] <=> trans-2,3-Dehydroacyl-[acyl-carrier protein] + H2O (R10208, EC 4.2.1.59). Catalysed by 3-hydroxyacyl-[acyl-carrier-protein] dehydratase: fabZ.
  trans-2,3-Dehydroacyl-[acyl-carrier protein] <=> Acyl-[acyl-carrier protein]. Acyl-[acyl-carrier protein] + NAD+ <=> trans-2,3-Dehydroacyl-[acyl-carrier protein] + NADH + H+ (R01403, EC 1.3.1.9). Catalysed by enoyl-[acyl-carrier protein] reductase I: fabI; enoyl-[acyl-carrier protein] reductase II: CD178_02381.
  trans-2,3-Dehydroacyl-[acyl-carrier protein] <=> Acyl-[acyl-carrier protein]. Acyl-[acyl-carrier protein] + NADP+ <=> trans-2,3-Dehydroacyl-[acyl-carrier protein] + NADPH + H+ (R01404, EC 1.3.1.10). Catalysed by enoyl-[acyl-carrier protein] reductase I: fabI.
  Hexadecanoyl-[acp] + Malonyl-[acyl-carrier protein] => 3-Oxostearoyl-[acp]. Hexadecanoyl-[acp] + Malonyl-[acyl-carrier protein] <=> 3-Oxostearoyl-[acp] + Acyl-carrier protein + CO2 (R07762, EC 2.3.1.179). Catalysed by 3-oxoacyl-[acyl-carrier-protein] synthase II: fabF.
  3-Oxostearoyl-[acp] <=> (3R)-3-Hydroxyoctadecanoyl-[acyl-carrier protein]. 3-Oxostearoyl-[acp] + NADPH + H+ <=> (3R)-3-Hydroxyoctadecanoyl-[acyl-carrier protein] + NADP+ (R07763, EC 1.1.1.100). Catalysed by 3-oxoacyl-[acyl-carrier protein] reductase: fabG_1, fabG_2, bdcA_1, bdcA_2.
  (3R)-3-Hydroxyoctadecanoyl-[acyl-carrier protein] <=> (2E)-Octadecenoyl-[acp]. (3R)-3-Hydroxyoctadecanoyl-[acyl-carrier protein] <=> (2E)-Octadecenoyl-[acp] + H2O (R07764, EC 2.3.1.-, 4.2.1.-). Catalysed by 3-hydroxyacyl-[acyl-carrier-protein] dehydratase: fabZ.
  (2E)-Octadecenoyl-[acp] <=> Octadecanoyl-[acyl-carrier protein]. (2E)-Octadecenoyl-[acp] + NADH + H+ <=> Octadecanoyl-[acyl-carrier protein] + NAD+ (R07765, EC 1.3.1.9). Catalysed by enoyl-[acyl-carrier protein] reductase I: fabI; enoyl-[acyl-carrier protein] reductase II: CD178_02381.

Name of this pathway: Fatty acid biosynthesis - Komagataeibacter saccharivorans
KEGG pathway ksc00061
Class: Metabolism > Lipid metabolism

## Modules complete in this genome
  Fatty acid biosynthesis, initiation (M00082)
  Fatty acid biosynthesis, elongation (M00083)
